Organism: Brevibacterium rongguiense. Proteins placed by automatic annotation (unreviewed entries).

Sub-pathway: dUMP from dCTP
Step 1 of 1: dCTP deaminase (dUMP-forming) (EC 3.5.4.30). Genes: dcd (GSY69_13820, A0A6N9HB99)
  dCTP + 2 H2O = dUMP + NH4(+) + diphosphate [RHEA:19205]

Sub-pathway: dUMP from dCTP (dUTP route)
Step 2 of 2: dUTP diphosphatase (EC 3.6.1.23). Genes: dut (GSY69_12500, A0A6N9H9M6)
  dUTP + H2O = dUMP + diphosphate + H(+) [RHEA:10248]

Pathway: dUMP biosynthesis (pyrimidine metabolism) in Brevibacterium rongguiense.
